A KEGG organism pathway
Organism: Shewanella yunxiaonensis (Prokaryotes > Bacteria > other Gammaproteobacteria > Shewanella)
The steps and any description are KEGG's general ones. This genome's genes are matched to them by orthology.

Reactions
L-Arginine <=> D-Arginine (R00567, EC 5.1.1.10). Catalysed by amino-acid racemase: KDN34_07250.
L-Alanine <=> D-Alanine (R00401, EC 5.1.1.1). Catalysed by alanine racemase: alr (KDN34_02245).
D-Alanine => D-Alanyl-D-alanine. ATP + 2 D-Alanine <=> ADP + Orthophosphate + D-Alanyl-D-alanine (R01150, EC 6.3.2.4). Catalysed by D-alanine-D-alanine ligase: KDN34_08290.
L-Glutamine <=> D-Glutamine (R00579, EC 5.1.1.10). Catalysed by amino-acid racemase: KDN34_07250.
D-Glutamate => UDP-N-acetylmuramoyl-L-alanyl-D-glutamate. ATP + UDP-N-acetylmuramoyl-L-alanine + D-Glutamate <=> ADP + Orthophosphate + UDP-N-acetylmuramoyl-L-alanyl-D-glutamate (R02783, EC 6.3.2.9). Catalysed by UDP-N-acetylmuramoylalanine--D-glutamate ligase: KDN34_01235.
L-Glutamate <=> D-Glutamate (R00260, EC 5.1.1.3). Catalysed by glutamate racemase: KDN34_00795.
L-Serine <=> D-Serine (R00589, EC 5.1.1.10). Catalysed by amino-acid racemase: KDN34_07250.
L-Ornithine <=> D-Ornithine (R00672, EC 5.1.1.10). Catalysed by amino-acid racemase: KDN34_07250.
L-Cysteine <=> D-Cysteine (R00903, EC 5.1.1.10). Catalysed by amino-acid racemase: KDN34_07250.
LL-2,6-Diaminoheptanedioate <=> meso-2,6-Diaminoheptanedioate (R02735, EC 5.1.1.7). Catalysed by diaminopimelate epimerase: dapF (KDN34_01665).
meso-2,6-Diaminoheptanedioate => L-Lysine. meso-2,6-Diaminoheptanedioate <=> L-Lysine + CO2 (R00451, EC 4.1.1.20). Catalysed by diaminopimelate decarboxylase: lysA (KDN34_01660).
L-Lysine <=> D-Lysine (R00460, EC 5.1.1.10). Catalysed by amino-acid racemase: KDN34_07250.

The pathway described above: D-Amino acid metabolism - Shewanella yunxiaonensis
KEGG pathway syk00470
Class: Metabolism > Metabolism of other amino acids
